Galactose metabolism in Muntiacus muntjak

Class: Carbohydrate metabolism. Proteins placed by automatic annotation (unreviewed entries).

Member: UDP-glucose--hexose-1-phosphate uridylyltransferase (EC 2.7.7.12). Genes: FD754_014107 (A0A5N3VIV8)
  alpha-D-galactose 1-phosphate + UDP-alpha-D-glucose = alpha-D-glucose 1-phosphate + UDP-alpha-D-galactose [RHEA:13989]
Member: UDP-glucose 4-epimerase (EC 5.1.3.2); UDP-N-acetylglucosamine 4-epimerase (EC 5.1.3.7). Genes: FD754_007288 (A0A5N3WMU9)
  UDP-alpha-D-glucose = UDP-alpha-D-galactose [RHEA:22168]
  UDP-N-acetyl-alpha-D-glucosamine = UDP-N-acetyl-alpha-D-galactosamine [RHEA:20517]
Member: aldose 1-epimerase (EC 5.1.3.3). Genes: FD754_000044 (A0A5N3W484)
  alpha-D-galactose = beta-D-galactose [RHEA:28675]
